Organism: Bifidobacterium catulorum. Proteins placed by automatic annotation (unreviewed entries).

Other members. Genes: DF200_01025 (A0A2U2MVE9)

Pathway: GDP-alpha-D-mannose biosynthesis (nucleotide-sugar biosynthesis) in Bifidobacterium catulorum.
